# Butanoate metabolism - Mastomys coucha (southern multimammate mouse)
KEGG pathway mcoc00650
Organism: Mastomys coucha (southern multimammate mouse) (Eukaryotes > Animals > Mammals > Rodents)
Derived from the reference map by orthology, which does not show that the pathway is active here.
Class: Metabolism > Carbohydrate metabolism

## GABA (gamma-Aminobutyrate) shunt (module M00027, complete in this genome)
(1) L-Glutamate => 4-Aminobutanoate. L-Glutamate <=> 4-Aminobutanoate + CO2 (R00261, EC 4.1.1.15). Catalysed by glutamate decarboxylase: Gad2 (116089765), Gad1 (116090288).
(2) 4-Aminobutanoate <=> Succinate semialdehyde. 4-Aminobutanoate + 2-Oxoglutarate <=> Succinate semialdehyde + L-Glutamate (R01648, EC 2.6.1.19). Catalysed by 4-aminobutyrate aminotransferase / (S)-3-amino-2-methylpropionate transaminase: Abat (116084818).
(3) Succinate semialdehyde => Succinate. Succinate semialdehyde + NAD+ + H2O <=> Succinate + NADH + H+ (R00713, EC 1.2.1.24). Catalysed by succinate-semialdehyde dehydrogenase: Aldh5a1 (116081877).

## Ketone body biosynthesis, acetyl-CoA => acetoacetate/3-hydroxybutyrate/acetone (module M00088, partly present)
(1) Acetyl-CoA <=> Acetoacetyl-CoA. 2 Acetyl-CoA <=> CoA + Acetoacetyl-CoA (R00238, EC 2.3.1.9). Catalysed by acetyl-CoA C-acetyltransferase: Acat1 (116072582), Acat2 (116077243).
(2) Acetoacetyl-CoA + Acetyl-CoA => (S)-3-Hydroxy-3-methylglutaryl-CoA. (S)-3-Hydroxy-3-methylglutaryl-CoA + CoA <=> Acetyl-CoA + H2O + Acetoacetyl-CoA (R01978, EC 2.3.3.10). Catalysed by hydroxymethylglutaryl-CoA synthase: Hmgcs1 (116083158), Hmgcs2 (116093489).
(3) (S)-3-Hydroxy-3-methylglutaryl-CoA => Acetoacetate + Acetyl-CoA. (S)-3-Hydroxy-3-methylglutaryl-CoA <=> Acetyl-CoA + Acetoacetate (R01360, EC 4.1.3.4). Catalysed by hydroxymethylglutaryl-CoA lyase: Hmgcll1 (116072301), Hmgcl (116096853).
(4) Acetoacetate <=> (R)-3-Hydroxybutanoate. (R)-3-Hydroxybutanoate + NAD+ <=> Acetoacetate + NADH + H+ (R01361, EC 1.1.1.30). Catalysed by 3-hydroxybutyrate dehydrogenase: Bdh1 (116085800).
(5) From the product of step 3: Acetoacetate => Acetone. Reaction R01366. No gene is listed for this step.

## Further reactions
Acetoacetate <=> Acetoacetyl-CoA. Succinyl-CoA + Acetoacetate <=> Succinate + Acetoacetyl-CoA (R00410, EC 2.8.3.5). Catalysed by 3-oxoacid CoA-transferase: Oxct1 (116083759).
Acetoacetate => Acetoacetyl-CoA. ATP + Acetoacetate + CoA <=> AMP + Diphosphate + Acetoacetyl-CoA (R01357, EC 6.2.1.16). Catalysed by acetoacetyl-CoA synthetase: Aacs (116068452).
Butanoyl-CoA => Crotonoyl-CoA. Butanoyl-CoA + FAD <=> FADH2 + Crotonoyl-CoA (R01175, EC 1.3.8.1). Catalysed by butyryl-CoA dehydrogenase: Acads (116068240).
Butanoic acid => Butanoyl-CoA. ATP + Butanoic acid + CoA <=> AMP + Diphosphate + Butanoyl-CoA (R01176, EC 6.2.1.2). Catalysed by medium-chain acyl-CoA synthetase: 116100882, Acsm5 (116102866), Acsm4 (116102872), Acsm3 (116102877); medium-chain acyl-CoA ligase / lipoate-activating enzyme: Acsm1 (116102869).
Crotonoyl-CoA <=> (S)-3-Hydroxybutanoyl-CoA. (S)-3-Hydroxybutanoyl-CoA <=> Crotonoyl-CoA + H2O (R03026, EC 4.2.1.17). Catalysed by enoyl-CoA hydratase: Echs1 (116103173); enoyl-CoA hydratase / 3-hydroxyacyl-CoA dehydrogenase / 3,2-trans-enoyl-CoA isomerase: Ehhadh (116085740); enoyl-CoA hydratase / long-chain 3-hydroxyacyl-CoA dehydrogenase: Hadha (116080906).
(S)-3-Hydroxybutanoyl-CoA <=> Acetoacetyl-CoA. (S)-3-Hydroxybutanoyl-CoA + NAD+ <=> Acetoacetyl-CoA + NADH + H+ (R01975, EC 1.1.1.35). Catalysed by 3-hydroxyacyl-CoA dehydrogenase: Hadh (116093793); enoyl-CoA hydratase / 3-hydroxyacyl-CoA dehydrogenase / 3,2-trans-enoyl-CoA isomerase: Ehhadh.
2-Oxoglutarate => 2-Hydroxyglutarate. 2-Hydroxyglutarate + FAD <=> 2-Oxoglutarate + FADH2 (R03534, EC 1.1.99.2). Catalysed by 2-hydroxyglutarate dehydrogenase: L2hgdh (116081051).

## Modules complete in this genome
GABA (gamma-Aminobutyrate) shunt (M00027)
